Organism: Seonamhaeicola algicola. Proteins placed by automatic annotation (unreviewed entries).

Sub-pathway: 1,4-dihydroxy-2-naphthoate from chorismate
Step 2 of 7: 2-succinyl-5-enolpyruvyl-6-hydroxy-3-cyclohexene-1-carboxylic-acid synthase (EC 2.2.1.9). Genes: menD (FUA26_01160, A0A5C7B3V5)
  isochorismate + 2-oxoglutarate + H(+) = 5-enolpyruvoyl-6-hydroxy-2-succinyl-cyclohex-3-ene-1-carboxylate + CO2 [RHEA:25593]
Step 6 of 7: 1,4-dihydroxy-2-naphthoyl-CoA synthase (EC 4.1.3.36). Genes: menB (FUA26_01095, A0A5C7B3U9)
  2-succinylbenzoyl-CoA + H(+) = 1,4-dihydroxy-2-naphthoyl-CoA + H2O [RHEA:26562]

Pathway: 1,4-dihydroxy-2-naphthoate biosynthesis (quinol/quinone metabolism) in Seonamhaeicola algicola.
